293424.21 (emmamglass/bacterialvaginosis_interactions): genome-scale metabolic model of uncultured Gardnerella sp.
File 293424.21.sbml in the GitHub repository emmamglass/bacterialvaginosis_interactions.

The model has 895 reactions, 977 metabolites and 557 genes. Metabolites by compartment: cytosol 900, extracellular 77.
The model file names no subsystems; reactions are grouped by the subsystem or pathway that their identifiers have in BiGG, VMH, KEGG or MetaCyc, so a group may be only a fragment of its pathway.

Subsystems (reactions, genes):
- Reactions with no subsystem: 106, 87
- Purine metabolism: 78, 78
- Exchange and demand reactions: 78, 0
- Transport: 69, 0
- Pyrimidine metabolism: 42, 43
- Cysteine and methionine metabolism: 24, 29
- Pentose phosphate pathway: 20, 25
- Glycolysis / Gluconeogenesis: 19, 30
- Ubiquinone and other terpenoid-quinone biosynthesis: 17, 18
- Galactose metabolism: 16, 11
- Arginine and proline metabolism: 16, 18
- Fatty acid elongation: 16, 4
- One carbon pool by folate: 14, 10
- Nicotinate and nicotinamide metabolism: 14, 12
- Terpenoid backbone biosynthesis: 13, 10
- Glycine, serine and threonine metabolism: 13, 15
- Alanine, aspartate and glutamate metabolism: 11, 17
- Fatty acid biosynthesis: 11, 6
- Lysine biosynthesis: 11, 21
- Amino sugar and nucleotide sugar metabolism: 11, 11
- Starch and sucrose metabolism: 10, 9
- Glycerophospholipid metabolism: 10, 11
- Porphyrin and chlorophyll metabolism: 10, 13
- Pantothenate and CoA biosynthesis: 10, 7
- Phenylalanine, tyrosine and tryptophan biosynthesis: 9, 12
- Selenocompound metabolism: 9, 23
- Phenylalanine metabolism: 8, 16
- Glycerolipid metabolism: 8, 13
- Chlorocyclohexane and chlorobenzene degradation: 8, 6
- Thiamine metabolism: 8, 9
- Butanoate metabolism: 7, 4
- Riboflavin metabolism: 7, 9
- Peptidoglycan biosynthesis: 7, 10
- Folate biosynthesis: 7, 3
- Valine, leucine and isoleucine degradation: 7, 2
- Drug metabolism - other enzymes: 6, 7
- Aminobenzoate degradation: 6, 8
- Pyruvate metabolism: 6, 10
- Streptomycin biosynthesis: 6, 6
- Benzoate degradation: 6, 8
- Fructose and mannose metabolism: 5, 6
- D-Glutamine and D-glutamate metabolism: 4, 5
- Primary bile acid biosynthesis: 4, 4
- Fatty Acid Degradation: 4, 9
- Toluene degradation: 4, 3
- Glutathione metabolism: 4, 5
- Steroid hormone biosynthesis: 4, 2
- Glyoxylate and dicarboxylate metabolism: 4, 6
- Propanoate metabolism: 4, 8
- beta-Alanine metabolism: 3, 3
- Vitamin B6 metabolism: 3, 5
- Drug metabolism - cytochrome P450: 3, 5
- Methane metabolism: 3, 4
- Fluorobenzoate degradation: 3, 3
- Sphingolipid metabolism: 3, 3
- Inositol phosphate metabolism: 3, 2
- D-Alanine metabolism: 3, 4
- Nitrogen metabolism: 3, 7
- Xylene degradation: 3, 2
- Citrate cycle (TCA cycle): 3, 3
- Taurine and hypotaurine metabolism: 3, 3
- Carbon fixation in photosynthetic organisms: 2, 2
- Chloroalkane and chloroalkene degradation: 2, 7
- Naphthalene degradation: 2, 6
- Tyrosine metabolism: 2, 7
- Cyanoamino acid metabolism: 2, 1
- Aminoacyl-tRNA biosynthesis: 2, 4
- Lipoic acid metabolism: 2, 3
- Butirosin and neomycin biosynthesis: 2, 3
- Pentose and glucuronate interconversions: 2, 2
- Styrene degradation: 2, 4
- Phosphonate and phosphinate metabolism: 2, 3
- pyoverdine I biosynthesis: 2, 0
- hypotaurine degradation: 2, 0
- archaetidylserine and archaetidylethanolamine biosynthesis: 2, 0
- Limonene and pinene degradation: 1, 2
- Caprolactam degradation: 1, 2
- Biosynthesis of ansamycins: 1, 1
- Biosynthesis of unsaturated fatty acids: 1, 4
- Sulfur metabolism: 1, 3
- Phenylpropanoid biosynthesis: 1, 1
- Metabolism of xenobiotics by cytochrome P450: 1, 5
- Retinol metabolism: 1, 5
- pyruvate fermentation to acetate and lactate I: 1, 4
- lactose degradation II: 1, 2
- Biotin metabolism: 1, 1
- Synthesis and degradation of ketone bodies: 1, 1
- molybdenum cofactor biosynthesis: 1, 3
- Histidine metabolism: 1, 1
- Geraniol degradation: 1, 1
- Lipopolysaccharide biosynthesis: 1, 1
- acetyl-CoA fermentation to butanoate II: 1, 3
- Tryptophan metabolism: 1, 3
- cyanate degradation: 1, 1
- glycerol degradation V: 1, 1
- unsaturated, even numbered fatty acid beta-oxidation: 1, 1
- superpathway of cytosolic glycolysis (plants), pyruvate dehydrogenase and TCA cycle: 1, 1
- Glycosphingolipid biosynthesis - ganglio series: 1, 1
- superpathway of seleno-compound metabolism: 1, 1
- sphingolipid recycling and degradation (yeast): 1, 0
- poly(ribitol phosphate) wall teichoic acid biosynthesis I (B. subtilis): 1, 0
- nitrate reduction I (denitrification): 1, 0
- superpathway of ergosterol biosynthesis I: 1, 0
- L-methionine biosynthesis IV (archaea): 1, 0
- superpathway of phospholipid biosynthesis I (bacteria): 1, 0
- formaldehyde assimilation I (serine pathway): 1, 0
- indole-3-acetate degradation: 1, 0
- nitrite-dependent anaerobic methane oxidation: 1, 0
- Valine, leucine and isoleucine biosynthesis: 1, 0
- enterobacterial common antigen biosynthesis: 1, 0
- rosmarinic acid biosynthesis I: 1, 0
- ajugose biosynthesis I (galactinol-dependent): 1, 0
- assimilatory sulfate reduction II: 1, 0
- hydrogen production I: 1, 0
- iron reduction and absorption: 1, 0

Biomass reaction Biomass Reaction: 0.4 Protein biosynthesis + 0.15 RNA transcription + 0.05 DNA replication + 0.05 Lipid + 0.2 Cell Wall polymer + 0.2 Cofactor Pool + 20 H2O + 20 ATP => Biomass + 20 ADP + 20 Phosphate